Tetrahydrofolate interconversion in Corynebacterium heidelbergense

Class: One-carbon metabolism. Proteins placed by automatic annotation (unreviewed entries).

Member: glycine hydroxymethyltransferase (EC 2.1.2.1). Genes: glyA (DLJ54_05790, A0A364V5L7)
  (6R)-5,10-methylene-5,6,7,8-tetrahydrofolate + glycine + H2O = (6S)-5,6,7,8-tetrahydrofolate + L-serine [RHEA:15481]
Member: methylenetetrahydrofolate reductase (NADH) (EC 1.5.1.54); methylenetetrahydrofolate reductase [NAD(P)H] (EC 1.5.1.20). Genes: DLJ54_05235 (A0A364V5W9)
  (6S)-5-methyl-5,6,7,8-tetrahydrofolate + NAD(+) = (6R)-5,10-methylene-5,6,7,8-tetrahydrofolate + NADH + H(+) [RHEA:19821]
Member: formate--tetrahydrofolate ligase (EC 6.3.4.3). Genes: fhs (DLJ54_02660, A0A364V7H7)
  (6S)-5,6,7,8-tetrahydrofolate + formate + ATP = (6R)-10-formyltetrahydrofolate + ADP + phosphate [RHEA:20221]
Member: methenyltetrahydrofolate cyclohydrolase (EC 3.5.4.9); methylenetetrahydrofolate dehydrogenase (NADP(+)) (EC 1.5.1.5). Genes: folD (DLJ54_08400, A0A364V471)
  (6R)-5,10-methenyltetrahydrofolate + H2O = (6R)-10-formyltetrahydrofolate + H(+) [RHEA:23700]
  (6R)-5,10-methylene-5,6,7,8-tetrahydrofolate + NADP(+) = (6R)-5,10-methenyltetrahydrofolate + NADPH [RHEA:22812]
